CTP biosynthesis via de novo pathway in Novibacillus thermophilus

Class: Pyrimidine metabolism. Proteins placed by automatic annotation (unreviewed entries).

Sub-pathway: UDP from UMP (UMPK route)
Step 1 of 1: UMP kinase (EC 2.7.4.22). Genes: pyrH (B0W44_15015, A0A1U9K9Z6)
  UMP + ATP = UDP + ADP [RHEA:24400]

Sub-pathway: CTP from UDP
Step 2 of 2: CTP synthase (glutamine hydrolyzing) (EC 6.3.4.2). Genes: pyrG (B0W44_17160, A0A1U9KAX8)
  UTP + L-glutamine + ATP + H2O = CTP + L-glutamate + ADP + phosphate + 2 H(+) [RHEA:26426]
  UTP + NH4(+) + ATP = CTP + ADP + phosphate + 2 H(+) [RHEA:16597]
  L-glutamine + H2O = L-glutamate + NH4(+) [RHEA:15889]
